A KEGG organism pathway
Organism: Nematolebias whitei (Rio pearlfish) (Eukaryotes > Animals > Fishes > other Teleostei)
Projected from a reference pathway through KEGG orthologs, so not all of it need apply to this organism.

Reaction sequence 1:
1) Palmitoyl-CoA => trans-Hexadec-2-enoyl-CoA. Palmitoyl-CoA + FAD <=> trans-Hexadec-2-enoyl-CoA + FADH2 (R01279, EC 1.3.3.6, 1.3.8.7, 1.3.8.8, 1.3.8.9). Catalysed by acyl-CoA oxidase: acox3 (119414185), acox1 (119422502); acyl-CoA dehydrogenase: acadm (119414777); long-chain-acyl-CoA dehydrogenase: acadl (119428683); very long chain acyl-CoA dehydrogenase: acadvl (119416326).
2) trans-Hexadec-2-enoyl-CoA <=> (S)-3-Hydroxyhexadecanoyl-CoA. (S)-3-Hydroxyhexadecanoyl-CoA <=> trans-Hexadec-2-enoyl-CoA + H2O (R04738, EC 4.2.1.17). Catalysed by enoyl-CoA hydratase: echs1 (119412095); enoyl-CoA hydratase / 3-hydroxyacyl-CoA dehydrogenase / 3,2-trans-enoyl-CoA isomerase: ehhadh (119419099); enoyl-CoA hydratase / long-chain 3-hydroxyacyl-CoA dehydrogenase: hadhab (119427588).
3) (S)-3-Hydroxyhexadecanoyl-CoA <=> 3-Oxopalmitoyl-CoA. (S)-3-Hydroxyhexadecanoyl-CoA + NAD+ <=> 3-Oxopalmitoyl-CoA + NADH + H+ (R04737, EC 1.1.1.211, 1.1.1.35). Catalysed by 3-hydroxyacyl-CoA dehydrogenase: hadh (119422646); enoyl-CoA hydratase / 3-hydroxyacyl-CoA dehydrogenase / 3,2-trans-enoyl-CoA isomerase: ehhadh; enoyl-CoA hydratase / long-chain 3-hydroxyacyl-CoA dehydrogenase: hadhab.
4) 3-Oxopalmitoyl-CoA <=> Tetradecanoyl-CoA + Acetyl-CoA. Tetradecanoyl-CoA + Acetyl-CoA <=> CoA + 3-Oxopalmitoyl-CoA (R03991, EC 2.3.1.16). Catalysed by acetyl-CoA acyltransferase 2: acaa2 (119413240); acetyl-CoA acyltransferase: hadhb (119418344); acetyl-CoA acyltransferase 1: acaa1 (119422288).
5) Tetradecanoyl-CoA => trans-Tetradec-2-enoyl-CoA. Tetradecanoyl-CoA + FAD <=> trans-Tetradec-2-enoyl-CoA + FADH2 (R03990, EC 1.3.3.6, 1.3.8.7, 1.3.8.8, 1.3.8.9). Catalysed by acyl-CoA oxidase: acox3, acox1; acyl-CoA dehydrogenase: acadm; long-chain-acyl-CoA dehydrogenase: acadl; very long chain acyl-CoA dehydrogenase: acadvl.
6) trans-Tetradec-2-enoyl-CoA <=> (S)-3-Hydroxytetradecanoyl-CoA. (S)-3-Hydroxytetradecanoyl-CoA <=> trans-Tetradec-2-enoyl-CoA + H2O (R04740, EC 4.2.1.17). Catalysed by enoyl-CoA hydratase: echs1; enoyl-CoA hydratase / 3-hydroxyacyl-CoA dehydrogenase / 3,2-trans-enoyl-CoA isomerase: ehhadh; enoyl-CoA hydratase / long-chain 3-hydroxyacyl-CoA dehydrogenase: hadhab.
7) (S)-3-Hydroxytetradecanoyl-CoA <=> 3-Oxotetradecanoyl-CoA. (S)-3-Hydroxytetradecanoyl-CoA + NAD+ <=> 3-Oxotetradecanoyl-CoA + NADH (R04739, EC 1.1.1.211, 1.1.1.35). Catalysed by 3-hydroxyacyl-CoA dehydrogenase: hadh; enoyl-CoA hydratase / 3-hydroxyacyl-CoA dehydrogenase / 3,2-trans-enoyl-CoA isomerase: ehhadh; enoyl-CoA hydratase / long-chain 3-hydroxyacyl-CoA dehydrogenase: hadhab.
8) 3-Oxotetradecanoyl-CoA <=> Lauroyl-CoA + Acetyl-CoA. Lauroyl-CoA + Acetyl-CoA <=> CoA + 3-Oxotetradecanoyl-CoA (R03858, EC 2.3.1.16). Catalysed by acetyl-CoA acyltransferase 2: acaa2; acetyl-CoA acyltransferase: hadhb; acetyl-CoA acyltransferase 1: acaa1.
9) Lauroyl-CoA => 2-trans-Dodecenoyl-CoA. Lauroyl-CoA + FAD <=> 2-trans-Dodecenoyl-CoA + FADH2 (R03857, EC 1.3.3.6, 1.3.8.7, 1.3.8.8). Catalysed by acyl-CoA oxidase: acox3, acox1; acyl-CoA dehydrogenase: acadm; long-chain-acyl-CoA dehydrogenase: acadl.
10) 2-trans-Dodecenoyl-CoA <=> (S)-3-Hydroxydodecanoyl-CoA. (S)-3-Hydroxydodecanoyl-CoA <=> 2-trans-Dodecenoyl-CoA + H2O (R04170, EC 4.2.1.17). Catalysed by enoyl-CoA hydratase: echs1; enoyl-CoA hydratase / 3-hydroxyacyl-CoA dehydrogenase / 3,2-trans-enoyl-CoA isomerase: ehhadh; enoyl-CoA hydratase / long-chain 3-hydroxyacyl-CoA dehydrogenase: hadhab.
11) (S)-3-Hydroxydodecanoyl-CoA <=> 3-Oxododecanoyl-CoA. (S)-3-Hydroxydodecanoyl-CoA + NAD+ <=> 3-Oxododecanoyl-CoA + NADH + H+ (R04741, EC 1.1.1.211, 1.1.1.35). Catalysed by 3-hydroxyacyl-CoA dehydrogenase: hadh; enoyl-CoA hydratase / 3-hydroxyacyl-CoA dehydrogenase / 3,2-trans-enoyl-CoA isomerase: ehhadh; enoyl-CoA hydratase / long-chain 3-hydroxyacyl-CoA dehydrogenase: hadhab.
12) 3-Oxododecanoyl-CoA <=> Decanoyl-CoA + Acetyl-CoA. Decanoyl-CoA + Acetyl-CoA <=> CoA + 3-Oxododecanoyl-CoA (R04742, EC 2.3.1.16). Catalysed by acetyl-CoA acyltransferase 2: acaa2; acetyl-CoA acyltransferase: hadhb; acetyl-CoA acyltransferase 1: acaa1.
13) Decanoyl-CoA => trans-Dec-2-enoyl-CoA. Decanoyl-CoA + FAD <=> trans-Dec-2-enoyl-CoA + FADH2 (R04754, EC 1.3.3.6, 1.3.8.7, 1.3.8.8). Catalysed by acyl-CoA oxidase: acox3, acox1; acyl-CoA dehydrogenase: acadm; long-chain-acyl-CoA dehydrogenase: acadl.
14) trans-Dec-2-enoyl-CoA <=> (S)-Hydroxydecanoyl-CoA. (S)-Hydroxydecanoyl-CoA <=> trans-Dec-2-enoyl-CoA + H2O (R04744, EC 4.2.1.17). Catalysed by enoyl-CoA hydratase: echs1; enoyl-CoA hydratase / 3-hydroxyacyl-CoA dehydrogenase / 3,2-trans-enoyl-CoA isomerase: ehhadh; enoyl-CoA hydratase / long-chain 3-hydroxyacyl-CoA dehydrogenase: hadhab.
15) (S)-Hydroxydecanoyl-CoA <=> 3-Oxodecanoyl-CoA. (S)-Hydroxydecanoyl-CoA + NAD+ <=> 3-Oxodecanoyl-CoA + NADH + H+ (R04743, EC 1.1.1.211, 1.1.1.35). Catalysed by 3-hydroxyacyl-CoA dehydrogenase: hadh; enoyl-CoA hydratase / 3-hydroxyacyl-CoA dehydrogenase / 3,2-trans-enoyl-CoA isomerase: ehhadh; enoyl-CoA hydratase / long-chain 3-hydroxyacyl-CoA dehydrogenase: hadhab.
16) 3-Oxodecanoyl-CoA <=> Octanoyl-CoA + Acetyl-CoA. Octanoyl-CoA + Acetyl-CoA <=> CoA + 3-Oxodecanoyl-CoA (R03778, EC 2.3.1.16). Catalysed by acetyl-CoA acyltransferase 2: acaa2; acetyl-CoA acyltransferase: hadhb; acetyl-CoA acyltransferase 1: acaa1.
17) Octanoyl-CoA => trans-Oct-2-enoyl-CoA. Octanoyl-CoA + FAD <=> trans-Oct-2-enoyl-CoA + FADH2 (R03777, EC 1.3.3.6, 1.3.8.7, 1.3.8.8). Catalysed by acyl-CoA oxidase: acox3, acox1; acyl-CoA dehydrogenase: acadm; long-chain-acyl-CoA dehydrogenase: acadl.
18) trans-Oct-2-enoyl-CoA <=> (S)-3-Hydroxyoctanoyl-CoA. (S)-3-Hydroxyoctanoyl-CoA <=> trans-Oct-2-enoyl-CoA + H2O (R04746, EC 4.2.1.17). Catalysed by enoyl-CoA hydratase: echs1; enoyl-CoA hydratase / 3-hydroxyacyl-CoA dehydrogenase / 3,2-trans-enoyl-CoA isomerase: ehhadh; enoyl-CoA hydratase / long-chain 3-hydroxyacyl-CoA dehydrogenase: hadhab.
19) (S)-3-Hydroxyoctanoyl-CoA <=> 3-Oxooctanoyl-CoA. (S)-3-Hydroxyoctanoyl-CoA + NAD+ <=> 3-Oxooctanoyl-CoA + NADH + H+ (R04745, EC 1.1.1.211, 1.1.1.35). Catalysed by 3-hydroxyacyl-CoA dehydrogenase: hadh; enoyl-CoA hydratase / 3-hydroxyacyl-CoA dehydrogenase / 3,2-trans-enoyl-CoA isomerase: ehhadh; enoyl-CoA hydratase / long-chain 3-hydroxyacyl-CoA dehydrogenase: hadhab.
20) 3-Oxooctanoyl-CoA <=> Hexanoyl-CoA + Acetyl-CoA. Hexanoyl-CoA + Acetyl-CoA <=> CoA + 3-Oxooctanoyl-CoA (R04747, EC 2.3.1.16). Catalysed by acetyl-CoA acyltransferase 2: acaa2; acetyl-CoA acyltransferase: hadhb; acetyl-CoA acyltransferase 1: acaa1.
21) Hexanoyl-CoA => trans-Hex-2-enoyl-CoA. Hexanoyl-CoA + FAD <=> trans-Hex-2-enoyl-CoA + FADH2 (R04751, EC 1.3.3.6, 1.3.8.1, 1.3.8.5, 1.3.8.7, 1.3.8.8). Catalysed by acyl-CoA oxidase: acox3, acox1; butyryl-CoA dehydrogenase: acads (119425021); acyl-CoA dehydrogenase: acadm; long-chain-acyl-CoA dehydrogenase: acadl; short-chain 2-methylacyl-CoA dehydrogenase: acadsb (119423721).
22) trans-Hex-2-enoyl-CoA <=> (S)-Hydroxyhexanoyl-CoA. (S)-Hydroxyhexanoyl-CoA <=> trans-Hex-2-enoyl-CoA + H2O (R04749, EC 4.2.1.17). Catalysed by enoyl-CoA hydratase: echs1; enoyl-CoA hydratase / 3-hydroxyacyl-CoA dehydrogenase / 3,2-trans-enoyl-CoA isomerase: ehhadh; enoyl-CoA hydratase / long-chain 3-hydroxyacyl-CoA dehydrogenase: hadhab.
23) (S)-Hydroxyhexanoyl-CoA <=> 3-Oxohexanoyl-CoA. (S)-Hydroxyhexanoyl-CoA + NAD+ <=> 3-Oxohexanoyl-CoA + NADH + H+ (R04748, EC 1.1.1.211, 1.1.1.35). Catalysed by 3-hydroxyacyl-CoA dehydrogenase: hadh; enoyl-CoA hydratase / 3-hydroxyacyl-CoA dehydrogenase / 3,2-trans-enoyl-CoA isomerase: ehhadh; enoyl-CoA hydratase / long-chain 3-hydroxyacyl-CoA dehydrogenase: hadhab.
24) 3-Oxohexanoyl-CoA <=> Butanoyl-CoA + Acetyl-CoA. Acetyl-CoA + Butanoyl-CoA <=> CoA + 3-Oxohexanoyl-CoA (R01177, EC 2.3.1.16, 2.3.1.9). Catalysed by acetyl-CoA C-acetyltransferase: acat2 (119418562), 119420341; acetyl-CoA acyltransferase 2: acaa2; acetyl-CoA acyltransferase: hadhb; acetyl-CoA acyltransferase 1: acaa1.
25) Butanoyl-CoA => Crotonoyl-CoA. Butanoyl-CoA + FAD <=> FADH2 + Crotonoyl-CoA (R01175, EC 1.3.3.6, 1.3.8.1, 1.3.8.7). Catalysed by acyl-CoA oxidase: acox3, acox1; butyryl-CoA dehydrogenase: acads; acyl-CoA dehydrogenase: acadm; short-chain 2-methylacyl-CoA dehydrogenase: acadsb.
26) Crotonoyl-CoA <=> (S)-3-Hydroxybutanoyl-CoA. (S)-3-Hydroxybutanoyl-CoA <=> Crotonoyl-CoA + H2O (R03026, EC 4.2.1.17). Catalysed by enoyl-CoA hydratase: echs1; enoyl-CoA hydratase / 3-hydroxyacyl-CoA dehydrogenase / 3,2-trans-enoyl-CoA isomerase: ehhadh; enoyl-CoA hydratase / long-chain 3-hydroxyacyl-CoA dehydrogenase: hadhab.
27) (S)-3-Hydroxybutanoyl-CoA <=> Acetoacetyl-CoA. (S)-3-Hydroxybutanoyl-CoA + NAD+ <=> Acetoacetyl-CoA + NADH + H+ (R01975, EC 1.1.1.35). Catalysed by 3-hydroxyacyl-CoA dehydrogenase: hadh; enoyl-CoA hydratase / 3-hydroxyacyl-CoA dehydrogenase / 3,2-trans-enoyl-CoA isomerase: ehhadh.
28) Acetoacetyl-CoA <=> Acetyl-CoA. 2 Acetyl-CoA <=> CoA + Acetoacetyl-CoA (R00238, EC 2.3.1.16, 2.3.1.9). Catalysed by acetyl-CoA C-acetyltransferase: acat2, 119420341; acetyl-CoA acyltransferase 2: acaa2; acetyl-CoA acyltransferase: hadhb; acetyl-CoA acyltransferase 1: acaa1.

Further reactions:
Hexadecanoic acid <=> Palmitoyl-CoA. ATP + Hexadecanoic acid + CoA <=> AMP + Palmitoyl-CoA + Diphosphate (R01280, EC 6.2.1.3). Catalysed by long-chain-fatty-acid---CoA ligase: acsl4a (119409116), 119411505, acsl2 (119414004), acsl3b (119414574), acsl6 (119419918), acsl5 (119423820), acsl1a (119430758); long-chain-fatty-acid---CoA ligase: 119413208, acsbg2 (119430558).
L-Palmitoylcarnitine => Palmitoyl-CoA. Palmitoyl-CoA + L-Carnitine <=> CoA + L-Palmitoylcarnitine (R01923, EC 2.3.1.21). Catalysed by carnitine O-palmitoyltransferase 1, liver isoform: cpt1b (119415668), cpt1ab (119416209), 119421467, 119423966; carnitine O-palmitoyltransferase 2: cpt2 (119407901).
Glutaryl-CoA => Crotonoyl-CoA. Glutaryl-CoA + FAD <=> FADH2 + Crotonoyl-CoA + CO2 (R02487, EC 1.3.8.6). Catalysed by glutaryl-CoA dehydrogenase: gcdhb (119422084).
cis,cis-3,6-Dodecadienoyl-CoA <=> trans,cis-Lauro-2,6-dienoyl-CoA (R04756, EC 5.3.3.8). Catalysed by enoyl-CoA hydratase / 3-hydroxyacyl-CoA dehydrogenase / 3,2-trans-enoyl-CoA isomerase: ehhadh; Delta3-Delta2-enoyl-CoA isomerase: eci1 (119422064); Delta3-Delta2-enoyl-CoA isomerase: eci2 (119426467), 119429408.
Primary alcohol <=> Aldehyde. Primary alcohol + NAD+ <=> Aldehyde + NADH + H+ (R00623, EC 1.1.1.1). Catalysed by S-(hydroxymethyl)glutathione dehydrogenase / alcohol dehydrogenase: 119408343, 119408736, 119427387, 119427418, 119427489, 119427501.
Aldehyde <=> Fatty acid. Aldehyde + NAD+ + H2O <=> Fatty acid + NADH + H+ (R00631, EC 1.2.1.3). Catalysed by aldehyde dehydrogenase (NAD+): 119409582, 119411031, aldh3a2b (119419963), aldh16a1 (119422063); aldehyde dehydrogenase family 9 member A1: aldh9a1b (119415014), 119430681; aldehyde dehydrogenase family 7 member A1: aldh7a1 (119430630).
Fatty acid => omega-Hydroxy fatty acid. Fatty acid + Oxygen + [Reduced NADPH---hemoprotein reductase] <=> omega-Hydroxy fatty acid + [Oxidized NADPH---hemoprotein reductase] + H2O (R01348, EC 1.14.14.80). Catalysed by long-chain fatty acid omega-monooxygenase: cyp2u1 (119423000).

Name of this pathway: Fatty acid degradation - Nematolebias whitei (Rio pearlfish)
KEGG pathway nwh00071
Class: Metabolism > Lipid metabolism

Modules complete in this genome:
beta-Oxidation, acyl-CoA synthesis (M00086)
beta-Oxidation (M00087)
